L-proline biosynthesis in Tulasnella calospora MUT 4182

Class: Amino-acid biosynthesis. Proteins placed by automatic annotation (unreviewed entries).

Sub-pathway: L-glutamate 5-semialdehyde from L-glutamate
Step 2 of 2: glutamate-5-semialdehyde dehydrogenase (EC 1.2.1.41). Genes: M407DRAFT_64669 (A0A0C3QMC6)
  L-glutamate 5-semialdehyde + phosphate + NADP(+) = L-glutamyl 5-phosphate + NADPH + H(+) [RHEA:19541]

Sub-pathway: L-glutamate 5-semialdehyde from L-ornithine
Step 1 of 1: ornithine aminotransferase (EC 2.6.1.13). Genes: M407DRAFT_241479 (A0A0C3MEI4)
  a 2-oxocarboxylate + L-ornithine = L-glutamate 5-semialdehyde + an L-alpha-amino acid [RHEA:13877]

Sub-pathway: L-proline from L-glutamate 5-semialdehyde
Step 1 of 1: pyrroline-5-carboxylate reductase (EC 1.5.1.2). Genes: M407DRAFT_243809 (A0A0C3LXQ1)
  L-proline + NADP(+) = (S)-1-pyrroline-5-carboxylate + NADPH + 2 H(+) [RHEA:14109]
